Phosphatidylethanolamine biosynthesis in Heyndrickxia shackletonii

Class: Phospholipid metabolism. Proteins placed by automatic annotation (unreviewed entries).

Other members. Genes: AN964_08185 (A0A0Q3WR74)
